Pathway: Atrazine degradation - Stutzerimonas chloritidismutans
KEGG pathway pchl00791
Organism: Stutzerimonas chloritidismutans (Prokaryotes > Bacteria > other Gammaproteobacteria > Stutzerimonas)
Derived from the reference map by orthology, which does not show that the pathway is active here.
Only part of this genome's gene assignments is listed here.
Class: Metabolism > Xenobiotics biodegradation and metabolism

[Reactions]
* Urea => CO2. Urea + H2O <=> CO2 + 2 Ammonia (R00131, EC 3.5.1.5). Catalysed by urease subunit alpha: ureC (LLJ08_02705); urease subunit beta: LLJ08_02710; urease subunit gamma: LLJ08_02720.
* Urea => Urea-1-carboxylate. ATP + Urea + HCO3- <=> ADP + Orthophosphate + Urea-1-carboxylate (R00774, EC 6.3.4.6). Catalysed by urea/guanidine carboxylase: uca (LLJ08_11225).
* Urea-1-carboxylate => CO2. Urea-1-carboxylate + H2O <=> 2 CO2 + 2 Ammonia (R00005, EC 3.5.1.54). Catalysed by allophanate hydrolase: atzF (LLJ08_11230).
* Urea => HCO3-. Urea + 2 H2O <=> HCO3- + 2 Ammonia (R13420, EC 3.5.1.5). Catalysed by urease subunit alpha: ureC; urease subunit beta: LLJ08_02710; urease subunit gamma: LLJ08_02720.
* ATP + Guanidine + HCO3- <=> ADP + Orthophosphate + Carboxyguanidine (R13626, EC 6.3.4.26). Catalysed by urea/guanidine carboxylase: uca.
